# Photosynthesis > photophosphorylation > photosystem I > LHC-I complex > component LHCa1

Organism: Setaria viridis
Source: MapMan bin assignment (PLAZA 5.0)

Genes assigned to this bin (1):
- LOC117853799 (chlorophyll a-b binding protein 1B-21, chloroplastic)

Identifier: 1.1.4.1.1
Parent bin: Photosynthesis > photophosphorylation > photosystem I > LHC-I complex
